Path2Models BMID000000140221: Pentose and glucuronate interconversions
Organism: Protochlamydia amoebophila (strain UWE25)
2 reactions and 4 genes.
The model assigns no subsystems; reactions are grouped by the KEGG pathway of their KEGG reaction, so a group may be only a fragment of its pathway. Arrows are two-way because the pipeline did not curate directions.

1. D-Ribulose-5-phosphate 3-epimerase (MNXR4653_i), EC 5.1.3.1
   D-xylulose 5-phosphate(2-) <-> D-ribulose 5-phosphate(2-)  (intracellular)
   Genes: pc0768 or MetaCyc_GH0M_786_MONOMER

2. UDP-glucose:NAD+ 6-oxidoreductase (MNXR24865_i), EC 1.1.1.22
   H2O + UDP-D-glucose(2-) + 2 NAD(+) <-> 3 H(+) + 2 NADH(2-) + UDP-alpha-D-glucuronate(3-)  (intracellular)
   Genes: pc1695 or MetaCyc_GH0M_1731_MONOMER